Lysine biosynthesis - Streptomyces rimosus
KEGG pathway srim00300
Organism: Streptomyces rimosus (Prokaryotes > Bacteria > Actinomycetota > Streptomyces)
Projected from a reference pathway through KEGG orthologs, so not all of it need apply to this organism.
Class: Metabolism > Amino acid metabolism

## Lysine biosynthesis, succinyl-DAP pathway, aspartate => lysine (module M00016, complete in this genome)
1) L-Aspartate => 4-Phospho-L-aspartate. ATP + L-Aspartate <=> ADP + 4-Phospho-L-aspartate (R00480, EC 2.7.2.4). Catalysed by aspartate kinase: CP984_18075, CP984_38275.
2) 4-Phospho-L-aspartate => L-Aspartate 4-semialdehyde. L-Aspartate 4-semialdehyde + Orthophosphate + NADP+ <=> 4-Phospho-L-aspartate + NADPH + H+ (R02291, EC 1.2.1.11). Catalysed by aspartate-semialdehyde dehydrogenase: CP984_18070, CP984_26830, CP984_38270.
3) L-Aspartate 4-semialdehyde => (2S,4S)-4-Hydroxy-2,3,4,5-tetrahydrodipicolinate. L-Aspartate 4-semialdehyde + Pyruvate <=> (2S,4S)-4-Hydroxy-2,3,4,5-tetrahydrodipicolinate + H2O (R10147, EC 4.3.3.7). Catalysed by 4-hydroxy-tetrahydrodipicolinate synthase: CP984_00725, CP984_05975, dapA (CP984_10430), dapA (CP984_31480).
4) (2S,4S)-4-Hydroxy-2,3,4,5-tetrahydrodipicolinate => 2,3,4,5-Tetrahydrodipicolinate. 2,3,4,5-Tetrahydrodipicolinate + NAD+ + H2O <=> (2S,4S)-4-Hydroxy-2,3,4,5-tetrahydrodipicolinate + NADH + H+ (R04198, EC 1.17.1.8). Catalysed by 4-hydroxy-tetrahydrodipicolinate reductase: CP984_10455. Alternatively: 2,3,4,5-Tetrahydrodipicolinate + NADP+ + H2O <=> (2S,4S)-4-Hydroxy-2,3,4,5-tetrahydrodipicolinate + NADPH + H+ (R04199, EC 1.17.1.8). Catalysed by 4-hydroxy-tetrahydrodipicolinate reductase: CP984_10455.
5) 2,3,4,5-Tetrahydrodipicolinate => N-Succinyl-2-L-amino-6-oxoheptanedioate. Succinyl-CoA + 2,3,4,5-Tetrahydrodipicolinate + H2O <=> CoA + N-Succinyl-2-L-amino-6-oxoheptanedioate (R04365, EC 2.3.1.117). Catalysed by 2,3,4,5-tetrahydropyridine-2,6-dicarboxylate N-succinyltransferase: dapD (CP984_31465).
6) N-Succinyl-2-L-amino-6-oxoheptanedioate <=> N-Succinyl-LL-2,6-diaminoheptanedioate. N-Succinyl-LL-2,6-diaminoheptanedioate + 2-Oxoglutarate <=> N-Succinyl-2-L-amino-6-oxoheptanedioate + L-Glutamate (R04475, EC 2.6.1.17). Catalysed by acetylornithine/N-succinyldiaminopimelate aminotransferase: CP984_33715; N-succinyldiaminopimelate aminotransferase: dapC (CP984_20705).
7) N-Succinyl-LL-2,6-diaminoheptanedioate => LL-2,6-Diaminoheptanedioate. N-Succinyl-LL-2,6-diaminoheptanedioate + H2O <=> Succinate + LL-2,6-Diaminoheptanedioate (R02734, EC 3.5.1.18). Catalysed by succinyl-diaminopimelate desuccinylase: CP984_13750, CP984_36065.
8) LL-2,6-Diaminoheptanedioate <=> meso-2,6-Diaminoheptanedioate (R02735, EC 5.1.1.7). Catalysed by diaminopimelate epimerase: CP984_10165.
9) meso-2,6-Diaminoheptanedioate => L-Lysine. meso-2,6-Diaminoheptanedioate <=> L-Lysine + CO2 (R00451, EC 4.1.1.20). Catalysed by diaminopimelate decarboxylase: lysA (CP984_12580), lysA (CP984_19135), CP984_20435, CP984_24675, CP984_32520, CP984_36185.

## Further reactions
- 2-Oxoadipate <=> L-2-Aminoadipate. L-2-Aminoadipate + 2-Oxoglutarate <=> 2-Oxoadipate + L-Glutamate (R01939, EC 2.6.1.39). Catalysed by 2-aminoadipate transaminase: CP984_23040, CP984_39200.
- meso-2,6-Diaminoheptanedioate => UDP-N-acetylmuramoyl-L-alanyl-gamma-D-glutamyl-meso-2,6-diaminopimelate. ATP + UDP-N-acetylmuramoyl-L-alanyl-D-glutamate + meso-2,6-Diaminoheptanedioate <=> ADP + Orthophosphate + UDP-N-acetylmuramoyl-L-alanyl-gamma-D-glutamyl-meso-2,6-diaminopimelate (R02788, EC 6.3.2.13). Catalysed by UDP-N-acetylmuramoyl-L-alanyl-D-glutamate--2,6-diaminopimelate ligase: CP984_30455.
- UDP-N-acetylmuramoyl-L-alanyl-gamma-D-glutamyl-meso-2,6-diaminopimelate => UDP-N-acetylmuramoyl-L-alanyl-D-glutamyl-6-carboxy-L-lysyl-D-alanyl-D-alanine. ATP + UDP-N-acetylmuramoyl-L-alanyl-gamma-D-glutamyl-meso-2,6-diaminopimelate + D-Alanyl-D-alanine <=> ADP + Orthophosphate + UDP-N-acetylmuramoyl-L-alanyl-D-glutamyl-6-carboxy-L-lysyl-D-alanyl-D-alanine (R04617, EC 6.3.2.10). Catalysed by UDP-N-acetylmuramoyl-tripeptide--D-alanyl-D-alanine ligase: murF (CP984_30460), murF (CP984_39900).
- L-Homoserine <=> L-Aspartate 4-semialdehyde. L-Homoserine + NAD+ <=> L-Aspartate 4-semialdehyde + NADH + H+ (R01773, EC 1.1.1.3). Catalysed by homoserine dehydrogenase: CP984_12575.
- L-Homoserine <=> L-Aspartate 4-semialdehyde. L-Homoserine + NADP+ <=> L-Aspartate 4-semialdehyde + NADPH + H+ (R01775, EC 1.1.1.3). Catalysed by homoserine dehydrogenase: CP984_12575.

## Compounds on the reference map, across all species
Acetyl-CoA; 2-Oxoglutarate; L-Lysine; L-Aspartate; L-Homoserine; 2-Oxoadipate; L-Aspartate 4-semialdehyde; N6-(L-1,3-Dicarboxypropyl)-L-lysine; LL-2,6-Diaminoheptanedioate; meso-2,6-Diaminoheptanedioate; L-2-Aminoadipate; (R)-2-Hydroxybutane-1,2,4-tricarboxylate; 4-Phospho-L-aspartate; L-2-Amino-6-oxoheptanedioate; 2,3,4,5-Tetrahydrodipicolinate; (Z)-But-1-ene-1,2,4-tricarboxylate; L-2-Aminoadipate 6-semialdehyde; N6-Acetyl-LL-2,6-diaminoheptanedioate; N-Succinyl-LL-2,6-diaminoheptanedioate; N-Succinyl-2-L-amino-6-oxoheptanedioate; UDP-N-acetylmuramoyl-L-alanyl-gamma-D-glutamyl-meso-2,6-diaminopimelate; UDP-N-acetylmuramoyl-L-alanyl-D-glutamyl-6-carboxy-L-lysyl-D-alanyl-D-alanine; alpha-Aminoadipoyl-S-acyl enzyme; N-Acetyl-L-2-amino-6-oxopimelate; L-2-Aminoadipate adenylate; Homoisocitrate; L-Pyrrolysine; LysW-gamma-L-alpha-aminoadipate; LysW-gamma-L-alpha-aminoadipyl 6-phosphate; LysW-gamma-L-alpha-aminoadipate 6-semialdehyde; LysW-gamma-L-lysine; (2S,4S)-4-Hydroxy-2,3,4,5-tetrahydrodipicolinate; (2R,3R)-3-Methylornithine; (2R,3R)-3-Methylornithinyl-N6-lysine; (2R,3R)-3-Methylglutamyl-5-semialdehyde-N6-lysine

## Modules complete in this genome
- Lysine biosynthesis, succinyl-DAP pathway, aspartate => lysine (M00016)

## Related pathways
- Glycolysis / Gluconeogenesis; Citrate cycle (TCA cycle); Alanine, aspartate and glutamate metabolism; Glycine, serine and threonine metabolism; Lysine degradation; Peptidoglycan biosynthesis; Pyruvate metabolism
